Selenocysteinyl-tRNA(Sec) biosynthesis in Colwellia demingiae

Class: Aminoacyl-tRNA biosynthesis. Proteins placed by automatic annotation (unreviewed entries).

Sub-pathway: L-seryl-tRNA(Sec) from L-serine and tRNA(Sec)
Step 1 of 1: serine--tRNA ligase (EC 6.1.1.11). Genes: serS (ESZ36_20065, A0A5C6Q794)
  tRNA(Ser) + L-serine + ATP = L-seryl-tRNA(Ser) + AMP + diphosphate + H(+) [RHEA:12292]
  tRNA(Sec) + L-serine + ATP = L-seryl-tRNA(Sec) + AMP + diphosphate + H(+) [RHEA:42580]
